# Multi-process regulation > phosphatidylinositol and inositol phosphate system > degradation > 5-phosphatase activities > type-I inositol-polyphosphate 5-phosphatase

Organism: Carica papaya
Source: MapMan bin assignment (PLAZA 5.0)

Genes assigned to this bin (9):
Cpa.g.sc14.67, Cpa.g.sc163.27, Cpa.g.sc2.128, Cpa.g.sc20.233, Cpa.g.sc26.105, Cpa.g.sc33.136, Cpa.g.sc41.66, Cpa.g.sc58.74, Cpa.g.sc6.430

Identifier: 27.5.2.4.1
Parent bin: Multi-process regulation > phosphatidylinositol and inositol phosphate system > degradation > 5-phosphatase activities
